A KEGG organism pathway
Organism: Pseudomonas savastanoi pv. phaseolicola 1448A (Prokaryotes > Bacteria > other Gammaproteobacteria > Pseudomonas)
Genes are placed on KEGG's reference pathway by orthology. The organism may not use every step.

[Reactions]
- L-Tyrosine => L-Tyrosyl-tRNA(Tyr). ATP + L-Tyrosine + tRNA(Tyr) <=> AMP + Diphosphate + L-Tyrosyl-tRNA(Tyr) (R02918, EC 6.1.1.1). Catalysed by tyrosyl-tRNA synthetase: tyrS (PSPPH_0688).
- L-Alanine => L-Alanyl-tRNA. ATP + L-Alanine + tRNA(Ala) <=> AMP + Diphosphate + L-Alanyl-tRNA (R03038, EC 6.1.1.7). Catalysed by alanyl-tRNA synthetase: alaS (PSPPH_3512).
- L-Arginine => L-Arginyl-tRNA(Arg). ATP + L-Arginine + tRNA(Arg) <=> AMP + Diphosphate + L-Arginyl-tRNA(Arg) (R03646, EC 6.1.1.19). Catalysed by arginyl-tRNA synthetase: argS (PSPPH_0384).
- L-Asparaginyl-tRNA(Asn) => L-Aspartyl-tRNA(Asn). L-Asparaginyl-tRNA(Asn) + L-Glutamate + Orthophosphate + ADP <=> L-Aspartyl-tRNA(Asn) + L-Glutamine + ATP + H2O (R04212, EC 6.3.5.6). Catalysed by aspartyl-tRNA(Asn)/glutamyl-tRNA(Gln) amidotransferase subunit A: PSPPH_2187, PSPPH_3935, gatA (PSPPH_4174); aspartyl-tRNA(Asn)/glutamyl-tRNA(Gln) amidotransferase subunit B: gatB (PSPPH_4175); aspartyl-tRNA(Asn)/glutamyl-tRNA(Gln) amidotransferase subunit C: gatC (PSPPH_4173).
- L-Cysteine => L-Cysteinyl-tRNA(Cys). ATP + L-Cysteine + tRNA(Cys) <=> AMP + Diphosphate + L-Cysteinyl-tRNA(Cys) (R03650, EC 6.1.1.16). Catalysed by cysteinyl-tRNA synthetase: cysS (PSPPH_1679).
- L-Glutamine => Glutaminyl-tRNA. ATP + L-Glutamine + tRNA(Gln) <=> AMP + Diphosphate + Glutaminyl-tRNA (R03652, EC 6.1.1.18). Catalysed by glutaminyl-tRNA synthetase: glnS (PSPPH_1678).
- Glutaminyl-tRNA => L-Glutamyl-tRNA(Gln). Glutaminyl-tRNA + L-Glutamate + Orthophosphate + ADP <=> L-Glutamyl-tRNA(Gln) + L-Glutamine + ATP + H2O (R03905, EC 6.3.5.7). Catalysed by aspartyl-tRNA(Asn)/glutamyl-tRNA(Gln) amidotransferase subunit A: PSPPH_2187, PSPPH_3935, gatA; aspartyl-tRNA(Asn)/glutamyl-tRNA(Gln) amidotransferase subunit B: gatB; aspartyl-tRNA(Asn)/glutamyl-tRNA(Gln) amidotransferase subunit C: gatC.
- Glycine => Glycyl-tRNA(Gly). ATP + Glycine + tRNA(Gly) <=> AMP + Diphosphate + Glycyl-tRNA(Gly) (R03654, EC 6.1.1.14). Catalysed by glycyl-tRNA synthetase alpha chain: glyQ (PSPPH_0012); glycyl-tRNA synthetase beta chain: glyS (PSPPH_0011).
- L-Histidine => L-Histidyl-tRNA(His). ATP + L-Histidine + tRNA(His) <=> AMP + Diphosphate + L-Histidyl-tRNA(His) (R03655, EC 6.1.1.21). Catalysed by histidyl-tRNA synthetase: hisS (PSPPH_1321).
- L-Isoleucine => L-Isoleucyl-tRNA(Ile). ATP + L-Isoleucine + tRNA(Ile) <=> AMP + Diphosphate + L-Isoleucyl-tRNA(Ile) (R03656, EC 6.1.1.5). Catalysed by isoleucyl-tRNA synthetase: ileS (PSPPH_0721).
- L-Leucine => L-Leucyl-tRNA. ATP + L-Leucine + tRNA(Leu) <=> AMP + Diphosphate + L-Leucyl-tRNA (R03657, EC 6.1.1.4). Catalysed by leucyl-tRNA synthetase: leuS (PSPPH_4394).
- L-Lysine => L-Lysyl-tRNA. ATP + L-Lysine + tRNA(Lys) <=> AMP + Diphosphate + L-Lysyl-tRNA (R03658, EC 6.1.1.6). Catalysed by lysyl-tRNA synthetase, class II: lysS (PSPPH_3873).
- L-Methionine => L-Methionyl-tRNA. ATP + L-Methionine + tRNA(Met) <=> AMP + Diphosphate + L-Methionyl-tRNA (R03659, EC 6.1.1.10). Catalysed by methionyl-tRNA synthetase: metG (PSPPH_1378), mets (PSPPH_2412).
- L-Methionyl-tRNA + 10-Formyltetrahydrofolate <=> Tetrahydrofolate + N-Formylmethionyl-tRNA (R03940, EC 2.1.2.9). Catalysed by methionyl-tRNA formyltransferase: fmt (PSPPH_0020).
- L-Phenylalanine => L-Phenylalanyl-tRNA(Phe). ATP + L-Phenylalanine + tRNA(Phe) <=> AMP + Diphosphate + L-Phenylalanyl-tRNA(Phe) (R03660, EC 6.1.1.20). Catalysed by phenylalanyl-tRNA synthetase alpha chain: pheS (PSPPH_2139); phenylalanyl-tRNA synthetase beta chain: pheT (PSPPH_2140).
- L-Proline => L-Prolyl-tRNA(Pro). ATP + L-Proline + tRNA(Pro) <=> AMP + Diphosphate + L-Prolyl-tRNA(Pro) (R03661, EC 6.1.1.15). Catalysed by prolyl-tRNA synthetase: proS (PSPPH_3783).
- L-Serine => L-Seryl-tRNA(Ser). ATP + L-Serine + tRNA(Ser) <=> AMP + Diphosphate + L-Seryl-tRNA(Ser) (R03662, EC 6.1.1.11). Catalysed by seryl-tRNA synthetase: serS (PSPPH_3089).
- L-Threonine => L-Threonyl-tRNA(Thr). ATP + L-Threonine + tRNA(Thr) <=> AMP + Diphosphate + L-Threonyl-tRNA(Thr) (R03663, EC 6.1.1.3). Catalysed by threonyl-tRNA synthetase: thrS (PSPPH_2135).
- L-Tryptophan => L-Tryptophanyl-tRNA(Trp). ATP + L-Tryptophan + tRNA(Trp) <=> AMP + Diphosphate + L-Tryptophanyl-tRNA(Trp) (R03664, EC 6.1.1.2). Catalysed by tryptophanyl-tRNA synthetase: trpS (PSPPH_4129).
- L-Valine => L-Valyl-tRNA(Val). ATP + L-Valine + tRNA(Val) <=> AMP + Diphosphate + L-Valyl-tRNA(Val) (R03665, EC 6.1.1.9). Catalysed by valyl-tRNA synthetase: valS (PSPPH_1153).
- L-Aspartate => L-Aspartyl-tRNA(Asp). tRNA(Asp) + L-Aspartate + ATP <=> L-Aspartyl-tRNA(Asp) + Diphosphate + AMP (R05577, EC 6.1.1.12). Catalysed by aspartyl-tRNA synthetase: aspS (PSPPH_3776).
- L-Glutamate => L-Glutamyl-tRNA(Glu). tRNA(Glu) + L-Glutamate + ATP <=> L-Glutamyl-tRNA(Glu) + Diphosphate + AMP (R05578, EC 6.1.1.17). Catalysed by glutamyl-tRNA synthetase: gltX (PSPPH_1942).
- L-Serine => L-Seryl-tRNA(Sec). ATP + L-Serine + tRNA(Sec) <=> AMP + Diphosphate + L-Seryl-tRNA(Sec) (R08218, EC 6.1.1.11). Catalysed by seryl-tRNA synthetase: serS.

[Other genes on the map]
- PSPPH_0691: tRNA-Ala [K14218]
- PSPPH_0880: tRNA-Ala [K14218]
- PSPPH_1943: tRNA-Ala [K14218]
- PSPPH_1945: tRNA-Ala [K14218]
- PSPPH_3133: tRNA-Ala [K14218]
- PSPPH_4615: tRNA-Ala [K14218]
- PSPPH_5094: tRNA-Ala [K14218]
- PSPPH_0098: tRNA-Arg [K14219]
- PSPPH_1688: tRNA-Arg [K14219]
- PSPPH_3501: tRNA-Arg [K14219]
- PSPPH_3507: tRNA-Arg [K14219]
- PSPPH_3508: tRNA-Arg [K14219]
- PSPPH_0743: tRNA-Asn [K14220]
- PSPPH_2985: tRNA-Asn [K14220]
- PSPPH_1573: tRNA-Asp [K14221]
- PSPPH_1666: tRNA-Asp [K14221]
- PSPPH_1667: tRNA-Asp [K14221]
- PSPPH_2382: tRNA-Cys [K14222]
- PSPPH_0992: tRNA-Gln [K14223]
- PSPPH_1944: tRNA-Glu [K14224]
- PSPPH_1946: tRNA-Glu [K14224]
- PSPPH_3622: tRNA-Glu [K14224]
- PSPPH_3624: tRNA-Glu [K14224]
- PSPPH_2331: tRNA-Gly [K14225]
- PSPPH_3621: tRNA-Gly [K14225]
- PSPPH_3623: tRNA-Gly [K14225]
- PSPPH_3982: tRNA-Gly [K14225]
- PSPPH_4608: tRNA-Gly [K14225]
- PSPPH_1689: tRNA-His [K14226]
- PSPPH_0690: tRNA-Ile [K14227]
- PSPPH_0879: tRNA-Ile [K14227]
- PSPPH_3134: tRNA-Ile [K14227]
- PSPPH_4616: tRNA-Ile [K14227]
- PSPPH_5095: tRNA-Ile [K14227]
- PSPPH_0572: tRNA-Leu [K14228]
- PSPPH_0573: tRNA-Leu [K14228]
- PSPPH_1298: tRNA-Leu [K14228]
- PSPPH_1690: tRNA-Leu [K14228]
- PSPPH_2401: tRNA-Leu [K14228]
- PSPPH_4193: tRNA-Leu [K14228]
- PSPPH_0745: tRNA-Lys [K14229]
- PSPPH_3762: tRNA-Lys [K14229]
- PSPPH_0948: tRNA-Met [K14230]
- PSPPH_3786: tRNA-Met [K14230]
- PSPPH_3787: tRNA-Met [K14230]
- PSPPH_4192: tRNA-Met [K14230]
- PSPPH_4687: tRNA-Met [K14230]
- PSPPH_4688: tRNA-Met [K14230]
- PSPPH_4932: tRNA-Phe [K14231]
- PSPPH_0744: tRNA-Pro [K14232]
- PSPPH_0746: tRNA-Pro [K14232]
- PSPPH_2143: tRNA-Pro [K14232]
- PSPPH_3761: tRNA-Pro [K14232]
- PSPPH_1541: tRNA-Ser [K14233]
- PSPPH_1846: tRNA-Ser [K14233]
- PSPPH_3078: tRNA-Ser [K14233]
- PSPPH_3509: tRNA-Ser [K14233]
- PSPPH_4607: tRNA-Thr [K14234]
- PSPPH_4945: tRNA-Thr [K14234]
- PSPPH_4606: tRNA-Trp [K14235]
- PSPPH_4609: tRNA-Tyr [K14236]
- PSPPH_1572: tRNA-Val [K14237]
- PSPPH_1665: tRNA-Val [K14237]
- PSPPH_2586: tRNA-Val [K14237]

The pathway described above: Aminoacyl-tRNA biosynthesis - Pseudomonas savastanoi pv. phaseolicola 1448A
KEGG pathway psp00970
Class: Genetic Information Processing > Translation
